AGORA2 Sinobacterium caligoides DSM 100316: Pyrimidine catabolism
Organism: Sinobacterium caligoides DSM 100316
9 reactions and 4 genes.

1. DUTP Diphosphatase, EC 3.6.1.-, 3.6.1.23, 3.6.1.9
   dUTP + H2O → dUMP + H+ + Diphosphate  (cytosol)
   Genes: Sinobacterium_caligoides_DSM_100316__.RAST.CDS.2821

2. 5-Nucleotidase (dUMP), EC 3.1.3.5, 3.1.3.89
   dUMP + H2O → Deoxyuridine + phosphate  (cytosol)
   Genes: Sinobacterium_caligoides_DSM_100316__.RAST.CDS.833

3. 5-Nucleotidase (UMP), EC 3.1.3.5
   H2O + UMP → phosphate + Uridine  (cytosol)
   Genes: Sinobacterium_caligoides_DSM_100316__.RAST.CDS.833

4. 5-Nucleotidase (dCMP), EC 3.1.3.5, 3.1.3.89
   dCMP + H2O → Deoxycytidine + phosphate  (cytosol)
   Genes: Sinobacterium_caligoides_DSM_100316__.RAST.CDS.833

5. Deoxycytidine Deaminase, EC 3.5.4.5
   Deoxycytidine + H2O + H+ → Deoxyuridine + Ammonium  (cytosol)
   Genes: Sinobacterium_caligoides_DSM_100316__.RAST.CDS.615

6. 5-Nucleotidase (CMP), EC 3.1.3.5, 3.1.3.91
   CMP + H2O → Cytidine + phosphate  (cytosol)
   Genes: Sinobacterium_caligoides_DSM_100316__.RAST.CDS.833

7. Cytidine Deaminase, EC 3.5.4.5
   Cytidine + H2O + H+ → Ammonium + Uridine  (cytosol)
   Genes: Sinobacterium_caligoides_DSM_100316__.RAST.CDS.615

8. 5-Nucleotidase (dTMP), EC 3.1.3.35, 3.1.3.5, 3.1.3.89
   dTMP + H2O → phosphate + Thymidine  (cytosol)
   Genes: Sinobacterium_caligoides_DSM_100316__.RAST.CDS.833

9. Thymidine Phosphorylase, EC 2.4.2.2, 2.4.2.4
   phosphate + Thymidine ⇌ 2-Deoxy-D-ribose 1-phosphate + Thymine  (cytosol)
   Genes: Sinobacterium_caligoides_DSM_100316__.RAST.CDS.864

Genes: Sinobacterium_caligoides_DSM_100316__.RAST.CDS.615, Sinobacterium_caligoides_DSM_100316__.RAST.CDS.2821, Sinobacterium_caligoides_DSM_100316__.RAST.CDS.833, Sinobacterium_caligoides_DSM_100316__.RAST.CDS.864